Histidine metabolism - Edwardsiella piscicida EIB202
KEGG pathway etr00340
Organism: Edwardsiella piscicida EIB202 (Prokaryotes > Bacteria > Enterobacteria > Edwardsiella)
Derived from the reference map by orthology, which does not show that the pathway is active here.
Class: Metabolism > Amino acid metabolism

Histidine biosynthesis, PRPP => histidine (module M00026, complete in this genome)
1) 5-Phospho-alpha-D-ribose 1-diphosphate <=> 1-(5-Phospho-D-ribosyl)-ATP. 1-(5-Phospho-D-ribosyl)-ATP + Diphosphate <=> ATP + 5-Phospho-alpha-D-ribose 1-diphosphate (R01071, EC 2.4.2.17). Catalysed by ATP phosphoribosyltransferase: ETAE_2275.
2) 1-(5-Phospho-D-ribosyl)-ATP => Phosphoribosyl-AMP. 1-(5-Phospho-D-ribosyl)-ATP + H2O <=> Phosphoribosyl-AMP + Diphosphate (R04035, EC 3.6.1.31). Catalysed by phosphoribosyl-AMP cyclohydrolase / phosphoribosyl-ATP pyrophosphohydrolase: hisI (ETAE_2282).
3) Phosphoribosyl-AMP => 5-(5-Phospho-D-ribosylaminoformimino)-1-(5-phosphoribosyl)-imidazole-4-carboxamide. Phosphoribosyl-AMP + H2O <=> 5-(5-Phospho-D-ribosylaminoformimino)-1-(5-phosphoribosyl)-imidazole-4-carboxamide (R04037, EC 3.5.4.19). Catalysed by phosphoribosyl-AMP cyclohydrolase / phosphoribosyl-ATP pyrophosphohydrolase: hisI.
4) 5-(5-Phospho-D-ribosylaminoformimino)-1-(5-phosphoribosyl)-imidazole-4-carboxamide <=> N-(5'-Phospho-D-1'-ribulosylformimino)-5-amino-1-(5''-phospho-D-ribosyl)-4-imidazolecarboxamide (R04640, EC 5.3.1.16). Catalysed by phosphoribosylformimino-5-aminoimidazole carboxamide ribotide isomerase: hisA (ETAE_2280).
5) N-(5'-Phospho-D-1'-ribulosylformimino)-5-amino-1-(5''-phospho-D-ribosyl)-4-imidazolecarboxamide => D-erythro-1-(Imidazol-4-yl)glycerol 3-phosphate. N-(5'-Phospho-D-1'-ribulosylformimino)-5-amino-1-(5''-phospho-D-ribosyl)-4-imidazolecarboxamide + L-Glutamine <=> D-erythro-1-(Imidazol-4-yl)glycerol 3-phosphate + 1-(5'-Phosphoribosyl)-5-amino-4-imidazolecarboxamide + L-Glutamate (R04558, EC 4.3.2.10). Catalysed by imidazole glycerol-phosphate synthase subunit HisF: hisF (ETAE_2281); imidazole glycerol-phosphate synthase subunit HisH: hisH (ETAE_2279).
6) D-erythro-1-(Imidazol-4-yl)glycerol 3-phosphate => 3-(Imidazol-4-yl)-2-oxopropyl phosphate. D-erythro-1-(Imidazol-4-yl)glycerol 3-phosphate <=> 3-(Imidazol-4-yl)-2-oxopropyl phosphate + H2O (R03457, EC 4.2.1.19). Catalysed by imidazoleglycerol-phosphate dehydratase / histidinol-phosphatase: hisB (ETAE_2278).
7) 3-(Imidazol-4-yl)-2-oxopropyl phosphate <=> L-Histidinol phosphate. L-Histidinol phosphate + 2-Oxoglutarate <=> 3-(Imidazol-4-yl)-2-oxopropyl phosphate + L-Glutamate (R03243, EC 2.6.1.9). Catalysed by histidinol-phosphate aminotransferase: ETAE_0446, hisC (ETAE_2277).
8) L-Histidinol phosphate => L-Histidinol. L-Histidinol phosphate + H2O <=> L-Histidinol + Orthophosphate (R03013, EC 3.1.3.15). Catalysed by imidazoleglycerol-phosphate dehydratase / histidinol-phosphatase: hisB.
9) L-Histidinol => L-Histidinal. L-Histidinol + NAD+ <=> L-Histidinal + NADH + H+ (R03012, EC 1.1.1.23). Catalysed by histidinol dehydrogenase: hisD (ETAE_2276).
10) L-Histidinal => L-Histidine. L-Histidinal + H2O + NAD+ <=> L-Histidine + NADH + H+ (R01163, EC 1.1.1.23). Catalysed by histidinol dehydrogenase: hisD.

Further reactions
- L-Glutamate + L-Cysteine => gamma-L-Glutamyl-L-cysteine. ATP + L-Glutamate + L-Cysteine <=> ADP + Orthophosphate + gamma-L-Glutamyl-L-cysteine (R00894, EC 6.3.2.2). Catalysed by glutamate---cysteine ligase: gshA (ETAE_2855).

Modules complete in this genome
- Histidine biosynthesis, PRPP => histidine (M00026)
